AGORA2 Rhizobium leguminosarum bv phaseoli CCGM1: Histidine metabolism
Organism: Rhizobium leguminosarum bv phaseoli CCGM1
17 reactions and 31 genes.

1. ATP phosphoribosyltransferase, EC 2.4.2.17
   ATP + 5-Phospho-alpha-D-ribose 1-diphosphate → Diphosphate + 1-(5-Phosphoribosyl)-ATP  (cytosol)
   Genes: RLPCCGM1_RS20730 or (RLPCCGM1_RS20725 and unknown gene)

2. phosphoribosyl-ATP pyrophosphatase, EC 3.6.1.31
   Water + 1-(5-Phosphoribosyl)-ATP → proton + Diphosphate + 1-(5-Phosphoribosyl)-AMP  (cytosol)
   Genes: RLPCCGM1_RS05780 and RLPCCGM1_RS16725

3. phosphoribosyl-AMP cyclohydrolase, EC 3.5.4.19
   Water + 1-(5-Phosphoribosyl)-AMP → 1-(5-Phosphoribosyl)-5-[(5-phosphoribosylamino)methylideneamino]imidazole-4-carboxamide  (cytosol)
   Genes: RLPCCGM1_RS05780 and RLPCCGM1_RS16725

4. 1-(5-phosphoribosyl)-5-[(5-phosphoribosylamino)methylideneamino)imidazole-4-carboxamide isomerase, EC 5.3.1.16
   1-(5-Phosphoribosyl)-5-[(5-phosphoribosylamino)methylideneamino]imidazole-4-carboxamide ⇌ 5-[(5-phospho-1-deoxyribulos-1-ylamino)methylideneamino]-1-(5-phosphoribosyl)imidazole-4-carboxamide  (cytosol)
   Genes: RLPCCGM1_RS16735

5. Imidazole-glycerol-3-phosphate synthase, EC 2.4.2.-
   L-glutamine + 5-[(5-phospho-1-deoxyribulos-1-ylamino)methylideneamino]-1-(5-phosphoribosyl)imidazole-4-carboxamide → 5-Amino-1-(5-Phospho-D-ribosyl)imidazole-4-carboxamide + D-erythro-1-(Imidazol-4-yl)glycerol 3-phosphate + L-glutamate + proton  (cytosol)
   Genes: RLPCCGM1_RS16750 and RLPCCGM1_RS16730

6. imidazoleglycerol-phosphate dehydratase, EC 4.2.1.19
   D-erythro-1-(Imidazol-4-yl)glycerol 3-phosphate → Water + 3-(Imidazol-4-yl)-2-oxopropyl phosphate  (cytosol)
   Genes: RLPCCGM1_RS16760

7. Histidinol-phosphate aminotransferase (EC 2.6.1.9)
   2-Oxoglutarate + L-Histidinol phosphate ⇌ L-glutamate + 3-(Imidazol-4-yl)-2-oxopropyl phosphate  (cytosol)
   Genes: (RLPCCGM1_RS01380 or RLPCCGM1_RS14825) and (RLPCCGM1_RS15895 or RLPCCGM1_RS25885)

8. Nforglu[c] amidohydrolase, EC 3.5.1.68
   Water + N-Formyl-L-glutamate ⇌ Formate + L-glutamate  (cytosol)
   Genes: RLPCCGM1_RS13605 or RLPCCGM1_RS24040 or RLPCCGM1_RS25415

9. histidinol-phosphatase, EC 3.1.3.15
   Water + L-Histidinol phosphate → L-Histidinol + hydrogenphosphate  (cytosol)
   Genes: RLPCCGM1_RS13600

10. L-histidinol:NAD+ oxidoreductase
   L-Histidinol + Nicotinamide adenine dinucleotide ⇌ proton + L-Histidinal + Nicotinamide adenine dinucleotide - reduced  (cytosol)
   Genes: RLPCCGM1_RS19605

11. L-histidinal:NAD+ oxidoreductase
   Water + L-Histidinal + Nicotinamide adenine dinucleotide → 2 proton + L-histidine + Nicotinamide adenine dinucleotide - reduced  (cytosol)
   Genes: RLPCCGM1_RS19605

12. Histidase, EC 4.3.1.3
   L-histidine → Ammonium + Urocanate  (cytosol)
   Genes: RLPCCGM1_RS24090 or RLPCCGM1_RS24045

13. Urocanase, EC 4.2.1.49
   Water + Urocanate → 4-Imidazolone-5-propanoate  (cytosol)
   Genes: RLPCCGM1_RS18450

14. Imidazolonepropionase, EC 3.5.2.7
   4-Imidazolone-5-propanoate + Water → N-Formimidoyl-L-glutamate + proton  (cytosol)
   Genes: RLPCCGM1_RS24050

15. N-Formimino-L-glutamate iminohydrolase, EC 3.5.3.8
   N-Formimidoyl-L-glutamate + Water + proton ⇌ N-Formyl-L-glutamate + Ammonium  (cytosol)
   Genes: RLPCCGM1_RS24055

16. Imidazole Acetaldeyde Dehydrogenase, EC 1.2.1.3
   Water + imidazole-4-acetaldehyde + Nicotinamide adenine dinucleotide → 2 proton + imidazol-4-ylacetate + Nicotinamide adenine dinucleotide - reduced  (cytosol)
   Genes: RLPCCGM1_RS26095 or RLPCCGM1_RS14395 or RLPCCGM1_RS29205 or RLPCCGM1_RS27065 or RLPCCGM1_RS32590 or RLPCCGM1_RS09955 or RLPCCGM1_RS26195 or RLPCCGM1_RS26320

17. iad[c] amidohydrolase, EC 3.5.1.4
   Water + Indole-3-acetamide → indole-3-acetate + Ammonium  (cytosol)
   Genes: RLPCCGM1_RS14550

Genes: RLPCCGM1_RS20730, RLPCCGM1_RS20725, RLPCCGM1_RS24090, RLPCCGM1_RS24045, RLPCCGM1_RS19605, RLPCCGM1_RS13600, RLPCCGM1_RS01380, RLPCCGM1_RS14825, RLPCCGM1_RS15895, RLPCCGM1_RS25885, RLPCCGM1_RS16750, RLPCCGM1_RS16730, RLPCCGM1_RS16760, RLPCCGM1_RS26095, RLPCCGM1_RS14395, RLPCCGM1_RS29205, RLPCCGM1_RS27065, RLPCCGM1_RS32590, RLPCCGM1_RS09955, RLPCCGM1_RS26195, RLPCCGM1_RS26320, RLPCCGM1_RS14550, RLPCCGM1_RS24050, RLPCCGM1_RS24055, RLPCCGM1_RS13605, RLPCCGM1_RS24040, RLPCCGM1_RS25415, RLPCCGM1_RS05780, RLPCCGM1_RS16725, RLPCCGM1_RS16735, RLPCCGM1_RS18450